Organism: Flagellimonas pacifica. Proteins placed by automatic annotation (unreviewed entries).

Member: phosphatidylglycerol--prolipoprotein diacylglyceryl transferase (EC 2.5.1.145). Genes: lgt (SAMN06265377_3688, A0A285MXB8)
  L-cysteinyl-[prolipoprotein] + a 1,2-diacyl-sn-glycero-3-phospho-(1'-sn-glycerol) = an S-1,2-diacyl-sn-glyceryl-L-cysteinyl-[prolipoprotein] + sn-glycerol 1-phosphate + H(+) [RHEA:56712]

Pathway: lipoprotein biosynthesis (diacylglyceryl transfer) (protein modification) in Flagellimonas pacifica.
